Pathway: alpha-Linolenic acid metabolism - Fragaria vesca (woodland strawberry)
KEGG pathway fve00592
Organism: Fragaria vesca (woodland strawberry) (Eukaryotes > Plants > Eudicots > Rose family)
Projected from a reference pathway through KEGG orthologs, so not all of it need apply to this organism.
Class: Metabolism > Lipid metabolism

Jasmonic acid biosynthesis (module M00113, complete in this genome):
1) (9Z,12Z,15Z)-Octadecatrienoic acid => 13(S)-HPOT. (9Z,12Z,15Z)-Octadecatrienoic acid + Oxygen <=> 13(S)-HPOT (R07869, EC 1.13.11.12). Catalysed by lipoxygenase: 101302634, 101311411, 101294042, 101298571, 101301283, 101302672, 101306996, 101301208, 105352790.
2) 13(S)-HPOT => (9Z,15Z)-(13S)-12,13-Epoxyoctadeca-9,11,15-trienoic acid. 13(S)-HPOT <=> (9Z,15Z)-(13S)-12,13-Epoxyoctadeca-9,11,15-trienoic acid + H2O (R07863, EC 4.2.1.92). Catalysed by hydroperoxide dehydratase: 101292090, 101304151, 101312801.
3) (9Z,15Z)-(13S)-12,13-Epoxyoctadeca-9,11,15-trienoic acid <=> (9S,13S,15Z)-12-Oxophyto-10,15-dienoate (R03402, EC 5.3.99.6). Catalysed by allene oxide cyclase: 101305363, 101294384, 101311343.
4) (9S,13S,15Z)-12-Oxophyto-10,15-dienoate => (9S,13S,15Z)-12-Oxo-10,11-dihydrophyto-15-enoate. (9S,13S,15Z)-12-Oxo-10,11-dihydrophyto-15-enoate + NADP+ <=> (9S,13S,15Z)-12-Oxophyto-10,15-dienoate + NADPH + H+ (R03401, EC 1.3.1.42). Catalysed by 12-oxophytodienoic acid reductase: 101293036, 101310751, 101292447, 101293338, 101292737, 101303983, 101298101, 101297812, 101299562, 101298400, 101301564.
5) (9S,13S,15Z)-12-Oxo-10,11-dihydrophyto-15-enoate => OPC8-CoA. ATP + (9S,13S,15Z)-12-Oxo-10,11-dihydrophyto-15-enoate + CoA <=> AMP + Diphosphate + OPC8-CoA (R07887, EC 6.2.1.-). Catalysed by OPC-8:0 CoA ligase 1: 101300509, 101301149.
6) OPC8-CoA => trans-2-Enoyl-OPC8-CoA. OPC8-CoA + FAD <=> trans-2-Enoyl-OPC8-CoA + FADH2 (R07888, EC 1.3.3.6). Catalysed by acyl-CoA oxidase: 101302296, 101295713, 101307900, 101303139.
7) trans-2-Enoyl-OPC8-CoA => 3-Oxo-OPC8-CoA. 3-Hydroxy-OPC8-CoA <=> trans-2-Enoyl-OPC8-CoA + H2O (R07889, EC 4.2.1.17). Catalysed by enoyl-CoA hydratase/3-hydroxyacyl-CoA dehydrogenase: 101294002, 101314365. Alternatively: 3-Hydroxy-OPC8-CoA + NAD+ <=> 3-Oxo-OPC8-CoA + NADH + H+ (R07890, EC 1.1.1.211, 1.1.1.35). Catalysed by enoyl-CoA hydratase/3-hydroxyacyl-CoA dehydrogenase: 101294002, 101314365.
8) 3-Oxo-OPC8-CoA => OPC6-CoA. OPC6-CoA + Acetyl-CoA <=> CoA + 3-Oxo-OPC8-CoA (R07891, EC 2.3.1.16). Catalysed by acetyl-CoA acyltransferase 1: 101301154, 101292296.
9) OPC6-CoA => trans-2-Enoyl-OPC6-CoA. OPC6-CoA + FAD <=> trans-2-Enoyl-OPC6-CoA + FADH2 (R07892, EC 1.3.3.6). Catalysed by acyl-CoA oxidase: 101302296, 101295713, 101307900, 101303139.
10) trans-2-Enoyl-OPC6-CoA => 3-Oxo-OPC6-CoA. 3-Hydroxy-OPC6-CoA <=> trans-2-Enoyl-OPC6-CoA + H2O (R07893, EC 4.2.1.17). Catalysed by enoyl-CoA hydratase/3-hydroxyacyl-CoA dehydrogenase: 101294002, 101314365. Alternatively: 3-Hydroxy-OPC6-CoA + NAD+ <=> 3-Oxo-OPC6-CoA + NADH + H+ (R07894, EC 1.1.1.211, 1.1.1.35). Catalysed by enoyl-CoA hydratase/3-hydroxyacyl-CoA dehydrogenase: 101294002, 101314365.
11) 3-Oxo-OPC6-CoA => OPC4-CoA. OPC4-CoA + Acetyl-CoA <=> CoA + 3-Oxo-OPC6-CoA (R07895, EC 2.3.1.16). Catalysed by acetyl-CoA acyltransferase 1: 101301154, 101292296.
12) OPC4-CoA => trans-2-Enoyl-OPC4-CoA. OPC4-CoA + FAD <=> trans-2-Enoyl-OPC4-CoA + FADH2 (R07896, EC 1.3.3.6). Catalysed by acyl-CoA oxidase: 101302296, 101295713, 101307900, 101303139.
13) trans-2-Enoyl-OPC4-CoA => 3-Oxo-OPC4-CoA. 3-Hydroxy-OPC4-CoA <=> trans-2-Enoyl-OPC4-CoA + H2O (R07897, EC 4.2.1.17). Catalysed by enoyl-CoA hydratase/3-hydroxyacyl-CoA dehydrogenase: 101294002, 101314365. Alternatively: 3-Hydroxy-OPC4-CoA + NAD+ <=> 3-Oxo-OPC4-CoA + NADH + H+ (R07898, EC 1.1.1.211, 1.1.1.35). Catalysed by enoyl-CoA hydratase/3-hydroxyacyl-CoA dehydrogenase: 101294002, 101314365.
14) 3-Oxo-OPC4-CoA => (+)-7-Isojasmonic acid CoA. (+)-7-Isojasmonic acid CoA + Acetyl-CoA <=> CoA + 3-Oxo-OPC4-CoA (R07899, EC 2.3.1.16). Catalysed by acetyl-CoA acyltransferase 1: 101301154, 101292296.
15) (+)-7-Isojasmonic acid CoA => (+)-7-Isojasmonic acid. Reaction R07902. No gene is listed for this step.

Further reactions:
- (9Z,12Z,15Z)-Octadecatrienoic acid => 9(S)-HPOT. (9Z,12Z,15Z)-Octadecatrienoic acid + Oxygen <=> 9(S)-HPOT (R07864, EC 1.13.11.12). Catalysed by lipoxygenase: 101302634, 101311411, 101294042, 101298571, 101301283, 101302672, 101306996, 101301208, 105352790.
- 9(S)-HPOT => 9,10-EOT. 9(S)-HPOT <=> 9,10-EOT + H2O (R07865, EC 4.2.1.92). Catalysed by hydroperoxide dehydratase: 101292090, 101304151, 101312801.
- 9(S)-HPOT => 3,6-Nonadienal + 9-Oxononanoic acid. 9(S)-HPOT <=> 9-Oxononanoic acid + 3,6-Nonadienal (R07868). Catalysed by hydroperoxide lyase: 101298061.
- 13(S)-HPOT => 3-Hexenal + 12-Oxo-9(Z)-dodecenoic acid. 13(S)-HPOT <=> 12-Oxo-9(Z)-dodecenoic acid + 3-Hexenal (R07870). Catalysed by hydroperoxide lyase: 101298061.
- 3-Hexenal => 3-Hexenol. 3-Hexenal + NADH + H+ <=> 3-Hexenol + NAD+ (R10783, EC 1.1.1.1). Catalysed by alcohol dehydrogenase class-P: 101311341, 101311060.
- 9-Hydroxy-12-oxo-10(E),15(Z)-octadecadienoic acid => 9-Hydroxy-12-oxo-15(Z)-octadecenoic acid. 9-Hydroxy-12-oxo-10(E),15(Z)-octadecadienoic acid + NADPH + H+ <=> 9-Hydroxy-12-oxo-15(Z)-octadecenoic acid + NADP+ (R12141, EC 1.3.1.-). Catalysed by chloroplastic oxoene reductase: 101306099, 101300980, 101301264, 101306391, 101306686, 101300694, 101301555, 101306973.
- (-)-Jasmonic acid => Methyl jasmonate. S-Adenosyl-L-methionine + (-)-Jasmonic acid <=> S-Adenosyl-L-homocysteine + Methyl jasmonate (R05759, EC 2.1.1.141). Catalysed by jasmonate O-methyltransferase: 101291989, 101291694, 101291918, 101297143, 101301186.
- Phosphatidylcholine => (9Z,12Z,15Z)-Octadecatrienoic acid. Phosphatidylcholine + H2O <=> 1-Acyl-sn-glycero-3-phosphocholine + (9Z,12Z,15Z)-Octadecatrienoic acid (R07859, EC 3.1.1.4). Catalysed by secretory phospholipase A2: 101308871; TAG lipase / steryl ester hydrolase / phospholipase A2 / LPA acyltransferase: 101298727.
- Phosphatidylcholine => (9Z,12Z,15Z)-Octadecatrienoic acid. Phosphatidylcholine + H2O <=> 2-Acyl-sn-glycero-3-phosphocholine + (9Z,12Z,15Z)-Octadecatrienoic acid (R07860, EC 3.1.1.32). Catalysed by phospholipase A1: 101314034; phospholipase A1: 101310820, 101311945.

Modules complete in this genome:
- Jasmonic acid biosynthesis (M00113)
